One subsystem of KBase model GCF_000013865.1, a genome-scale metabolic model of Polaromonas sp. JS666: 8 reactions and 8 genes.
The model file names no subsystems; reactions are grouped by the subsystem or pathway that their identifiers have in BiGG, VMH, KEGG or MetaCyc, so a group may be only a fragment of its pathway.

1. pyridoxine 5'-phosphate synthase, EC 2.6.99.2
   1-deoxy-D-xylulose5-phosphate + 3-Amino-2-oxopropyl phosphate => 2 H2O + Phosphate + H+ + Pyridoxine phosphate  (cytosol)
   Genes: BPRO_RS18125

2. Pyridoxine 5-phosphate:oxygen oxidoreductase (deaminating), EC 1.4.3.5
   O2 + Pyridoxine phosphate => Pyridoxal phosphate + H2O2  (cytosol)
   Genes: BPRO_RS17770

3. D-erythrose 4-phosphate:NAD+ oxidoreductase, EC 1.2.1.72
   H2O + NAD + D-Erythrose4-phosphate => NADH + 2 H+ + 4-Phosphoerythronate  (cytosol)
   Genes: BPRO_RS24135 and BPRO_RS24050

4. Pyridoxamine-5'-phosphate:oxygen oxidoreductase (deaminating), EC 1.4.3.5
   H2O + O2 + Pyridoxamine phosphate => NH3 + Pyridoxal phosphate + H2O2  (cytosol)
   Genes: BPRO_RS17770

5. NAD-dependent threonine 4-phosphate dehydrogenase, EC 1.1.1.262
   NAD + 4-(Phosphonooxy)-threonine <=> NADH + H+ + 2-Amino-3-oxo-4-phosphonooxybutyrate  (cytosol)
   Genes: BPRO_RS04020 and BPRO_RS14110

6. O-Phospho-4-hydroxy-L-threonine phospho-lyase (adding water), EC 4.2.3.1
   H2O + 4-(Phosphonooxy)-threonine => Phosphate + 4-Hydroxy-L-threonine  (cytosol)
   Genes: BPRO_RS10905

7. O-Phospho-4-hydroxy-L-threonine:2-oxoglutarate aminotransferase, EC 2.6.1.52
   2-Oxoglutarate + 4-(Phosphonooxy)-threonine <=> L-Glutamate + 2-Oxo-3-hydroxy-4-phosphobutanoate  (cytosol)
   Genes: BPRO_RS08925

8. Pyridoxal 5-phosphate synthase
   L-Glutamine + Glyceraldehyde3-phosphate + D-Ribulose5-phosphate => 3 H2O + Phosphate + Pyridoxal phosphate + L-Glutamate + H+  (cytosol)

Genes: BPRO_RS18125, BPRO_RS24135, BPRO_RS24050, BPRO_RS17770, BPRO_RS04020, BPRO_RS14110, BPRO_RS10905, BPRO_RS08925

Subsystem: Vitamin B6 metabolism